One subsystem of EMBL GEMs Staphylococcus simiae CCM 7213, a genome-scale metabolic model of Staphylococcus simiae CCM 7213: 9 reactions and 10 genes.
The model file names no subsystems; reactions are grouped by the subsystem or pathway that their identifiers have in BiGG, VMH, KEGG or MetaCyc, so a group may be only a fragment of its pathway.

- Cys-Gly + H2O => L-Cysteine + Glycine in the cytosol. Alanyl aminopeptidase (cys-gly) (EC 3.4.13.18), encoded by WP_002461683.1 or WP_002462072.1 or WP_002462530.1.
- L-Cysteine => L-Alanine + Sulfur in the cytosol. Cysteine desulfurase, encoded by WP_002462072.1.
- ATP + GTP + H2O + Sulfate => Adenosine 5'-phosphosulfate + GDP + Phosphate + Diphosphate in the cytosol. Sulfate adenyltransferase (EC 2.7.7.4), encoded by WP_002465098.1.
- Adenosine 5'-phosphosulfate + ATP => ADP + H+ + 3'-Phosphoadenylyl sulfate in the cytosol. Adenylyl-sulfate kinase (EC 2.7.1.25), no gene assigned.
- 3'-Phosphoadenylyl sulfate + Reduced thioredoxin => 2 H+ + Adenosine 3',5'-bisphosphate + Sulfite + Oxidized thioredoxin in the cytosol. Phosphoadenylyl-sulfate reductase (thioredoxin) (EC 1.8.4.8), encoded by WP_002462022.1.
- H2O + Adenosine 3',5'-bisphosphate => AMP + Phosphate in the cytosol. 3',5'-bisphosphate nucleotidase (EC 3.1.3.7), no gene assigned.
- 5 H+ + 3 NADPH + Sulfite => 3 H2O + Hydrogen sulfide + 3 NADP+ in the cytosol. Sulfite reductase  NADPH2 (EC 1.8.1.2), encoded by WP_002464666.1.
- O-Acetyl-L-serine + Hydrogen sulfide => Acetate + L-Cysteine + H+ in the cytosol. Cysteine synthase (EC 2.5.1.65), encoded by WP_002461750.1 or WP_002462780.1.
- Acetyl-CoA + L-Serine <=> O-Acetyl-L-serine + CoA in the cytosol. Serine O-acetyltransferase (EC 2.3.1.30), encoded by WP_002465116.1 or WP_002465312.1.

Genes: WP_002461683.1, WP_002462072.1, WP_002462530.1, WP_002461750.1, WP_002462780.1, WP_002462022.1, WP_002465098.1, WP_002465116.1, WP_002465312.1, WP_002464666.1

Subsystem: Cysteine Metabolism